Organism: Phaeovibrio sulfidiphilus. Proteins placed by automatic annotation (unreviewed entries).

Sub-pathway: D-glycero-alpha-D-manno-heptose 7-phosphate and D-glycero-beta-D-manno-heptose 7-phosphate from sedoheptulose 7-phosphate
Step 1 of 1: D-sedoheptulose-7-phosphate isomerase (EC 5.3.1.28). Genes: gmhA (IHV25_09515, A0A8J7CFA4)
  2 D-sedoheptulose 7-phosphate = D-glycero-alpha-D-manno-heptose 7-phosphate + D-glycero-beta-D-manno-heptose 7-phosphate [RHEA:27489]

Pathway: D-glycero-D-manno-heptose 7-phosphate biosynthesis (carbohydrate biosynthesis) in Phaeovibrio sulfidiphilus.
